LPS O-antigen biosynthesis in Marinobacter algicola DG893

Class: Bacterial outer membrane biogenesis. Proteins placed by automatic annotation (unreviewed entries).

Member: dTDP-4-dehydrorhamnose reductase (EC 1.1.1.133). Genes: MDG893_12238 (A6F3S8)
  dTDP-beta-L-rhamnose + NADP(+) = dTDP-4-dehydro-beta-L-rhamnose + NADPH + H(+) [RHEA:21796]
